Organism: Amycolatopsis acidicola. Proteins placed by automatic annotation (unreviewed entries).

Sub-pathway: L-tryptophan from chorismate
Step 1 of 5: anthranilate synthase (EC 4.1.3.27). Genes: trpE (FPZ12_036000, A0A5N0UQN0)
  chorismate + L-glutamine = anthranilate + pyruvate + L-glutamate + H(+) [RHEA:21732]
Step 2 of 5: anthranilate phosphoribosyltransferase (EC 2.4.2.18). Genes: trpD (FPZ12_032110, A0A5N0UV55)
  N-(5-phospho-beta-D-ribosyl)anthranilate + diphosphate = 5-phospho-alpha-D-ribose 1-diphosphate + anthranilate [RHEA:11768]
Step 4 of 5: indole-3-glycerol-phosphate synthase (EC 4.1.1.48). Genes: trpC (FPZ12_036010, A0A5N0UPZ6)
  1-(2-carboxyphenylamino)-1-deoxy-D-ribulose 5-phosphate + H(+) = (1S,2R)-1-C-(indol-3-yl)glycerol 3-phosphate + CO2 + H2O [RHEA:23476]
Step 5 of 5: tryptophan synthase (EC 4.2.1.20). Genes: trpB (FPZ12_036015, A0A5N0UPH9), trpA (FPZ12_036020, A0A5N0UT00), trpB (FPZ12_004355, A0A5N0VJ99)
  (1S,2R)-1-C-(indol-3-yl)glycerol 3-phosphate + L-serine = D-glyceraldehyde 3-phosphate + L-tryptophan + H2O [RHEA:10532]

Pathway: L-tryptophan biosynthesis (amino-acid biosynthesis) in Amycolatopsis acidicola.
